(R)-noradrenaline biosynthesis in Cottoperca gobio

Class: Catecholamine biosynthesis. Proteins placed by automatic annotation (unreviewed entries).

Sub-pathway: (R)-noradrenaline from dopamine
Step 1 of 1: dopamine beta-monooxygenase (EC 1.14.17.1). Genes: dbh (A0A6J2QR08)
  dopamine + 2 L-ascorbate + O2 = (R)-noradrenaline + 2 monodehydro-L-ascorbate radical + H2O [RHEA:19117]
